Organism: Paenochrobactrum gallinarii. Proteins placed by automatic annotation (unreviewed entries).

Sub-pathway: AMP from IMP
Step 1 of 2: adenylosuccinate synthase (EC 6.3.4.4). Genes: purA (FHS77_001807, A0A841LVB3)
  IMP + L-aspartate + GTP = N(6)-(1,2-dicarboxyethyl)-AMP + GDP + phosphate + 2 H(+) [RHEA:15753]
Step 2 of 2: adenylosuccinate lyase (EC 4.3.2.2). Genes: FHS77_000039 (A0A841LZG1)
  N(6)-(1,2-dicarboxyethyl)-AMP = fumarate + AMP [RHEA:16853]
  (2S)-2-[5-amino-1-(5-phospho-beta-D-ribosyl)imidazole-4-carboxamido]succinate = 5-amino-1-(5-phospho-beta-D-ribosyl)imidazole-4-carboxamide + fumarate [RHEA:23920]

Pathway: AMP biosynthesis via de novo pathway (purine metabolism) in Paenochrobactrum gallinarii.
